Hydrogen sulfide biosynthesis in Porphyridium purpureum

Class: Sulfur metabolism. Proteins placed by automatic annotation (unreviewed entries).

Sub-pathway: sulfite from sulfate
Step 2 of 3: adenylyl-sulfate kinase (EC 2.7.1.25). Genes: FVE85_8249 (A0A5J4YMX6)
  adenosine 5'-phosphosulfate + ATP = 3'-phosphoadenylyl sulfate + ADP + H(+) [RHEA:24152]
